RNA biosynthesis > RNA polymerase III-dependent transcription > TFIIIb transcription factor complex
Beta vulgaris, MapMan bin assignment (PLAZA 5.0)

Identifier: 15.4.3
Parent bin: RNA biosynthesis > RNA polymerase III-dependent transcription
Child terms with annotated genes: RNA biosynthesis > RNA polymerase III-dependent transcription > TFIIIb transcription factor complex > component BRF1 (1); RNA biosynthesis > RNA polymerase III-dependent transcription > TFIIIb transcription factor complex > component BDP1 (1)

RNA biosynthesis > RNA polymerase III-dependent transcription > TFIIIb transcription factor complex > component BRF1 (1):
EL10Ac3g05092

RNA biosynthesis > RNA polymerase III-dependent transcription > TFIIIb transcription factor complex > component BDP1 (1):
EL10Ac3g05170
